N(7)-methylguanine-tRNA biosynthesis in Helicobacter heilmannii

Class: tRNA modification. Proteins placed by automatic annotation (unreviewed entries).

Member: tRNA (guanine(46)-N(7))-methyltransferase (EC 2.1.1.33). Genes: trmB (HHE01_16000, A0A0K2XKE0)
  guanosine(46) in tRNA + S-adenosyl-L-methionine = N(7)-methylguanosine(46) in tRNA + S-adenosyl-L-homocysteine [RHEA:42708]
